Organism: Candidatus Enterovibrio escicola. Proteins placed by automatic annotation (unreviewed entries).

Sub-pathway: 5-aminolevulinate from L-glutamyl-tRNA(Glu)
Step 1 of 2: glutamyl-tRNA reductase (EC 1.2.1.70). Genes: hemA (BTN49_2916, A0A2A5SZN2)
  (S)-4-amino-5-oxopentanoate + tRNA(Glu) + NADP(+) = L-glutamyl-tRNA(Glu) + NADPH + H(+) [RHEA:12344]
Step 2 of 2: glutamate-1-semialdehyde 2,1-aminomutase (EC 5.4.3.8). Genes: hemL (BTN49_3056, A0A2A5T042)
  (S)-4-amino-5-oxopentanoate = 5-aminolevulinate [RHEA:14265]

Sub-pathway: coproporphyrinogen-III from 5-aminolevulinate
Step 1 of 4: porphobilinogen synthase (EC 4.2.1.24). Genes: BTN49_2779 (A0A2A5T0I0)
  2 5-aminolevulinate = porphobilinogen + 2 H2O + H(+) [RHEA:24064]
Step 2 of 4: hydroxymethylbilane synthase (EC 2.5.1.61). Genes: hemC (BTN49_3320, A0A2A5SZ18)
  4 porphobilinogen + H2O = hydroxymethylbilane + 4 NH4(+) [RHEA:13185]
Step 3 of 4: uroporphyrinogen-III synthase (EC 4.2.1.75). Genes: BTN49_3319 (A0A2A5SZ38)
  hydroxymethylbilane = uroporphyrinogen III + H2O [RHEA:18965]
Step 4 of 4: uroporphyrinogen decarboxylase (EC 4.1.1.37). Genes: hemE (BTN49_1891, A0A2A5T2T9)
  uroporphyrinogen III + 4 H(+) = coproporphyrinogen III + 4 CO2 [RHEA:19865]

Sub-pathway: protoporphyrin-IX from protoporphyrinogen-IX
Step 1 of 1: protoporphyrinogen IX dehydrogenase (quinone) (EC 1.3.5.3). Genes: hemG (BTN49_2793, A0A2A5T0E9)
  protoporphyrinogen IX + 3 a quinone = protoporphyrin IX + 3 a quinol [RHEA:65032]
  protoporphyrinogen IX + 3 a menaquinone = protoporphyrin IX + 3 a menaquinol [RHEA:27409]
  protoporphyrinogen IX + 3 a ubiquinone = protoporphyrin IX + 3 a ubiquinol [RHEA:63936]

Pathway: protoporphyrin-IX biosynthesis (porphyrin-containing compound metabolism) in Candidatus Enterovibrio escicola.
